A KEGG organism pathway
Organism: Marinobacterium rhizophilum (Prokaryotes > Bacteria > other Gammaproteobacteria > Marinobacterium)
The steps and any description are KEGG's general ones. This genome's genes are matched to them by orthology.
Only part of this genome's gene assignments is listed here.

[Reactions]
L-Aspartate => 4-Phospho-L-aspartate. ATP + L-Aspartate <=> ADP + 4-Phospho-L-aspartate (R00480, EC 2.7.2.4). Catalysed by aspartate kinase: KDW95_12890, KDW95_15045.
Sulfate => Adenylyl sulfate. ATP + Sulfate <=> Diphosphate + Adenylyl sulfate (R00529, EC 2.7.7.4). Catalysed by sulfate adenylyltransferase subunit 1: cysN (KDW95_09820); sulfate adenylyltransferase subunit 2: cysD (KDW95_09815).
Pyruvate + L-Aspartate 4-semialdehyde => (2S,4S)-4-Hydroxy-2,3,4,5-tetrahydrodipicolinate. L-Aspartate 4-semialdehyde + Pyruvate <=> (2S,4S)-4-Hydroxy-2,3,4,5-tetrahydrodipicolinate + H2O (R10147, EC 4.3.3.7). Catalysed by 4-hydroxy-tetrahydrodipicolinate synthase: KDW95_08655.
(2S,4S)-4-Hydroxy-2,3,4,5-tetrahydrodipicolinate => 2,3,4,5-Tetrahydrodipicolinate. 2,3,4,5-Tetrahydrodipicolinate + NAD+ + H2O <=> (2S,4S)-4-Hydroxy-2,3,4,5-tetrahydrodipicolinate + NADH + H+ (R04198, EC 1.17.1.8). Catalysed by 4-hydroxy-tetrahydrodipicolinate reductase: dapB (KDW95_13910).
(2S,4S)-4-Hydroxy-2,3,4,5-tetrahydrodipicolinate => 2,3,4,5-Tetrahydrodipicolinate. 2,3,4,5-Tetrahydrodipicolinate + NADP+ + H2O <=> (2S,4S)-4-Hydroxy-2,3,4,5-tetrahydrodipicolinate + NADPH + H+ (R04199, EC 1.17.1.8). Catalysed by 4-hydroxy-tetrahydrodipicolinate reductase: dapB.

[Other genes on the map]
KDW95_06320: aspartate-semialdehyde dehydrogenase [K00133; EC 1.2.1.11]
asd (KDW95_06325): aspartate-semialdehyde dehydrogenase [K00133; EC 1.2.1.11]

The pathway described above: Monobactam biosynthesis - Marinobacterium rhizophilum
KEGG pathway mrz00261
Class: Metabolism > Biosynthesis of other secondary metabolites
